Chlorella Ohadii GEM (fayazsoleymani/c_ohadii_GEM), a genome-scale metabolic model of Chlorella ohadii: subsystems with one or two reactions (part 2 of 9)
The model file names no subsystems; reactions are grouped by the subsystem or pathway that their identifiers have in BiGG, VMH, KEGG or MetaCyc, so a group may be only a fragment of its pathway.

C20 prostanoid biosynthesis
1. prostaglandin E synthase (arm_PROSTAGLANDIN-E-SYNTHASE-RXN), EC 5.3.99.3
   prostaglandin-H2 [mitochondrion] -> pmet_PROSTAGLANDIN-E-SYNTHASE-RXN [0]
   Genes: KAI7838862.1 or KAI7838863.1
2. thromboxane-A synthase_mitochondrion (arm_THROMBOXANE-A-SYNTHASE-RXN), EC 5.3.99.5
   prostaglandin-H2 [mitochondrion] -> pmet_THROMBOXANE-A-SYNTHASE-RXN [0]
   Genes: KAI7836607.1 or KAI7837331.1 or KAI7837525.1 or KAI7840956.1

glyphosate degradation III
1. adenine phosphoribosyltransferase (ADENPRIBOSYLTRAN-RXN), EC 2.4.2.7
   adenine + 5-phospho-alpha-D-ribose 1-diphosphate -> AMP + diphosphate  (cytoplasm)
   Genes: KAI7840753.1

(aminomethyl)phosphonate degradation
1. adenine phosphoribosyltransferase (ADENPRIBOSYLTRAN-RXN), EC 2.4.2.7
   adenine + 5-phospho-alpha-D-ribose 1-diphosphate -> AMP + diphosphate  (cytoplasm)
   Genes: KAI7840753.1

adenine and adenosine salvage I
1. adenine phosphoribosyltransferase (ADENPRIBOSYLTRAN-RXN), EC 2.4.2.7
   adenine + 5-phospho-alpha-D-ribose 1-diphosphate -> AMP + diphosphate  (cytoplasm)
   Genes: KAI7840753.1

adenine and adenosine salvage II
1. adenosine nucleosidase (ADENOSINE-NUCLEOSIDASE-RXN), EC 3.2.2.7
   adenosine + H2O -> adenine + D-Ribofuranose  (cytoplasm)
   Genes: KAI7841493.1
2. adenine phosphoribosyltransferase (ADENPRIBOSYLTRAN-RXN), EC 2.4.2.7
   adenine + 5-phospho-alpha-D-ribose 1-diphosphate -> AMP + diphosphate  (cytoplasm)
   Genes: KAI7840753.1

L-threonine biosynthesis
1. threonine synthase (THRESYN-RXN), EC 4.2.3.1
   O-phospho-L-homoserine + H2O -> L-threonine + phosphate  (cytoplasm)
   Genes: KAI7835372.1
2. homoserine kinase (HOMOSERKIN-RXN), EC 2.7.1.39
   ATP [chloroplast] + L-homoserine [chloroplast] + 0.000158897 prot_KAI7846055.1 [0] -> H+ [chloroplast] + ADP [chloroplast] + O-phospho-L-homoserine [chloroplast]
   Genes: KAI7840387.1

chlorophyll a degradation II
1. pheophytinase a;chlorophyllase (RXN-8357), EC 3.1.1.14
   pheophytin a [chloroplast] + H2O [chloroplast] + 0.000139399 prot_KAI7842057.1 [0] -> pheophorbide a [chloroplast] + 2 H+ [chloroplast] + phytol [chloroplast]
   Genes: KAI7837094.1
2. pheophorbide a oxygenase (RXN-17252)
   pheophorbide a [chloroplast] + 2 H+ [chloroplast] + oxygen [chloroplast] + 2 Reduced-ferredoxins [chloroplast] + 0.000129832 prot_KAI7838863.1 [0] -> epoxypheophorbide a [chloroplast] + H2O [chloroplast] + 2 Oxidized-ferredoxins [chloroplast]
   Genes: KAI7840725.1

chlorophyll a degradation I
1. pheophorbide a oxygenase (RXN-17252)
   pheophorbide a [chloroplast] + 2 H+ [chloroplast] + oxygen [chloroplast] + 2 Reduced-ferredoxins [chloroplast] + 0.000129832 prot_KAI7838863.1 [0] -> epoxypheophorbide a [chloroplast] + H2O [chloroplast] + 2 Oxidized-ferredoxins [chloroplast]
   Genes: KAI7840725.1

digitoxigenin biosynthesis
1. progesterone 5alpha-reductase (PROGESTERONE-5-ALPHA-REDUCTASE-RXN), EC 1.3.1.22
   progesterone [endoplasmicReticulum] + H+ [endoplasmicReticulum] + NADPH [endoplasmicReticulum] + 5.82161e-05 prot_KAI7838863.1 [0] -> 5alpha-pregnane-3,20-dione [endoplasmicReticulum] + NADP+ [endoplasmicReticulum]
   Genes: KAI7842014.1

allopregnanolone biosynthesis
1. progesterone 5alpha-reductase (PROGESTERONE-5-ALPHA-REDUCTASE-RXN), EC 1.3.1.22
   progesterone [endoplasmicReticulum] + H+ [endoplasmicReticulum] + NADPH [endoplasmicReticulum] + 5.82161e-05 prot_KAI7838863.1 [0] -> 5alpha-pregnane-3,20-dione [endoplasmicReticulum] + NADP+ [endoplasmicReticulum]
   Genes: KAI7842014.1

menthol biosynthesis
1. (-)-menthol dehydrogenase;(-)-menthol:NADP+ oxidoreductase (--MENTHOL-DEHYDROGENASE-RXN), EC 1.1.1.207
   (-)-menthone [cytoplasm] + NADPH [cytoplasm] + H+ [cytoplasm] + 7.79368e-06 prot_KAI7838863.1 [0] -> (-)-menthol [cytoplasm] + NADP+ [cytoplasm]
   Genes: KAI7844205.1
2. (+)-neomenthol:NADP+ oxidoreductase;(+)-neomenthol dehydrogenase (+-NEOMENTHOL-DEHYDROGENASE-RXN), EC 1.1.1.208
   (-)-menthone [cytoplasm] + NADPH [cytoplasm] + H+ [cytoplasm] + 7.79368e-06 prot_KAI7840433.1 [0] -> (+)-neomenthol [cytoplasm] + NADP+ [cytoplasm]
   Genes: KAI7844205.1

acyl-CoA hydrolysis
1. Acyl-coenzyme A thioesterase 8;Acyl-coenzyme A thioesterase 9, mitochondrial;acyl-CoA thioesterase;Cytosolic acyl coenzyme A thioester hydrolase (THIOESTER-RXN), EC 3.1.2.20
   H2O + Saturated-Fatty-Acyl-CoA -> CoA + CPD66-39 + H+  (cytoplasm)
   Genes: KAI7836532.1 or KAI7836665.1

phthiocerol biosynthesis
1. C33-phthiodiolenone A reductase (RXN-17231)
   C33-phthiodiolenone A + H+ + NADPH -> C33-phthiodiolone A + NADP+  (mitochondrion)
   Genes: KAI7842589.1

protein O-[N-acetyl]-glucosylation
1. UDP-N-acetylglucosamine:glycoprotein beta-N-acetylglucosaminyltransferase (RXN-15205), EC 2.4.1.255
   Glycoprotein-L-serine-or-L-threonine + UDP-N-acetyl-alpha-D-glucosamine -> D-Glc-NAc--Glycoproteins + UDP + H+  (cytoplasm)
   Genes: KAI7842191.1

adenine and adenosine salvage VI
1. adenosine kinase (ADENOSINE-KINASE-RXN), EC 2.7.1.20
   adenosine [cytoplasm] + ATP [cytoplasm] + 8.89427e-05 prot_KAI7838863.1 [0] -> AMP [cytoplasm] + H+ [cytoplasm] + ADP [cytoplasm]
   Genes: KAI7844663.1

polybrominated dihydroxylated diphenyl ethers biosynthesis
1. chorismate lyase (CHORPYRLY-RXN), EC 4.1.3.40
   chorismate [cytoplasm] + 2.91975e-05 prot_KAI7838863.1 [0] -> 4-hydroxybenzoate [cytoplasm] + pyruvate [cytoplasm]
   Genes: KAI7838452.1

spongiadioxin C biosynthesis
1. chorismate lyase (CHORPYRLY-RXN), EC 4.1.3.40
   chorismate [cytoplasm] + 2.91975e-05 prot_KAI7838863.1 [0] -> 4-hydroxybenzoate [cytoplasm] + pyruvate [cytoplasm]
   Genes: KAI7838452.1

polybrominated phenols biosynthesis
1. chorismate lyase (CHORPYRLY-RXN), EC 4.1.3.40
   chorismate [cytoplasm] + 2.91975e-05 prot_KAI7838863.1 [0] -> 4-hydroxybenzoate [cytoplasm] + pyruvate [cytoplasm]
   Genes: KAI7838452.1

phenolphthiocerol biosynthesis
1. chorismate lyase (CHORPYRLY-RXN), EC 4.1.3.40
   chorismate [cytoplasm] + 2.91975e-05 prot_KAI7838863.1 [0] -> 4-hydroxybenzoate [cytoplasm] + pyruvate [cytoplasm]
   Genes: KAI7838452.1
2. C36-phenolphthiodiolenone A reductase (RXN-17304)
   C36-phenolphthiodiolenone A + H+ + NADPH -> C36-phenolphthiodiolone A + NADP+  (mitochondrion)
   Genes: KAI7842589.1

p-HBAD biosynthesis
1. chorismate lyase (CHORPYRLY-RXN), EC 4.1.3.40
   chorismate [cytoplasm] + 2.91975e-05 prot_KAI7838863.1 [0] -> 4-hydroxybenzoate [cytoplasm] + pyruvate [cytoplasm]
   Genes: KAI7838452.1

tetrahydromethanopterin biosynthesis
1. chorismate lyase (CHORPYRLY-RXN), EC 4.1.3.40
   chorismate [cytoplasm] + 2.91975e-05 prot_KAI7838863.1 [0] -> 4-hydroxybenzoate [cytoplasm] + pyruvate [cytoplasm]
   Genes: KAI7838452.1
2. dihydroneopterin aldolase;7,8-dihydroneopterin aldolase (arm_H2NEOPTERINALDOL-RXN), EC 4.1.2.25
   D-erythro-7,8-dihydroneopterin [mitochondrion] -> pmet_H2NEOPTERINALDOL-RXN [0]
   Genes: KAI7836408.1 and KAI7839512.1

ubiquinol-8 biosynthesis (eukaryotic)
1. chorismate lyase (CHORPYRLY-RXN), EC 4.1.3.40
   chorismate [cytoplasm] + 2.91975e-05 prot_KAI7838863.1 [0] -> 4-hydroxybenzoate [cytoplasm] + pyruvate [cytoplasm]
   Genes: KAI7838452.1

4-hydroxybenzoate biosynthesis II (bacteria)
1. chorismate lyase (CHORPYRLY-RXN), EC 4.1.3.40
   chorismate [cytoplasm] + 2.91975e-05 prot_KAI7838863.1 [0] -> 4-hydroxybenzoate [cytoplasm] + pyruvate [cytoplasm]
   Genes: KAI7838452.1

wax esters biosynthesis I
1. fatty acyl reductase;alcohol-forming fatty acyl-CoA reductase;long-chain acyl-CoA reductase (RXN-9344), EC 1.2.1.84
   Long-Chain-Acyl-CoAs [endoplasmicReticulum] + 2 H+ [endoplasmicReticulum] + 2 NADPH [endoplasmicReticulum] + 3.52573e-05 prot_KAI7842175.1 [0] -> Long-chain-alcohols [endoplasmicReticulum] + 2 NADP+ [endoplasmicReticulum] + CoA [endoplasmicReticulum]
   Genes: KAI7841576.1

oleate beta-oxidation (reductase-dependent, yeast)
1. 2,4-dienoyl-CoA reductase (RXN-14715), EC 1.3.1.124
   (2E,4E)-tetradeca-2,4-dienoyl-CoA + H+ + NADPH -> (3E)-tetradec-3-enoyl-CoA + NADP+  (peroxisome)
   Genes: KAI7845923.1

cardiolipin biosynthesis III
1. phosphatidylglycerolphosphate synthase;CDP-diacylglycerol glycerol-3-phosphate 3-phosphatidyltransferase;CDP-diacylglycerol--glycerol-3-phosphate 3-phosphatidyltransferase;CDP-diacylglycerolmdashglycerol-3-phosphate 3-phosphatidyltransferase (PHOSPHAGLYPSYN-RXN), EC 2.7.8.5
   CDPDIACYLGLYCEROL + sn-glycerol 3-phosphate -> L-1-PHOSPHATIDYL-GLYCEROL-P + H+ + CMP  (endoplasmicReticulum)
   Genes: KAI7840613.1 or KAI7835424.1
2. phosphatidylglycerophosphatase;phosphatidylglycerolphosphate phosphatase (PGPPHOSPHA-RXN), EC 3.1.3.27
   H2O + L-1-PHOSPHATIDYL-GLYCEROL-P -> phosphate + L-1-PHOSPHATIDYL-GLYCEROL  (mitochondrion)
   Genes: KAI7842791.1

phosphatidylglycerol biosynthesis I (plastidic)
1. phosphatidylglycerolphosphate synthase;CDP-diacylglycerol glycerol-3-phosphate 3-phosphatidyltransferase;CDP-diacylglycerol--glycerol-3-phosphate 3-phosphatidyltransferase;CDP-diacylglycerolmdashglycerol-3-phosphate 3-phosphatidyltransferase (PHOSPHAGLYPSYN-RXN), EC 2.7.8.5
   CDPDIACYLGLYCEROL + sn-glycerol 3-phosphate -> L-1-PHOSPHATIDYL-GLYCEROL-P + H+ + CMP  (endoplasmicReticulum)
   Genes: KAI7840613.1 or KAI7835424.1
2. phosphatidylglycerophosphatase;phosphatidylglycerolphosphate phosphatase (PGPPHOSPHA-RXN), EC 3.1.3.27
   H2O + L-1-PHOSPHATIDYL-GLYCEROL-P -> phosphate + L-1-PHOSPHATIDYL-GLYCEROL  (mitochondrion)
   Genes: KAI7842791.1

phosphatidylglycerol biosynthesis II (non-plastidic)
1. phosphatidylglycerolphosphate synthase;CDP-diacylglycerol glycerol-3-phosphate 3-phosphatidyltransferase;CDP-diacylglycerol--glycerol-3-phosphate 3-phosphatidyltransferase;CDP-diacylglycerolmdashglycerol-3-phosphate 3-phosphatidyltransferase (PHOSPHAGLYPSYN-RXN), EC 2.7.8.5
   CDPDIACYLGLYCEROL + sn-glycerol 3-phosphate -> L-1-PHOSPHATIDYL-GLYCEROL-P + H+ + CMP  (endoplasmicReticulum)
   Genes: KAI7840613.1 or KAI7835424.1
2. phosphatidylglycerophosphatase;phosphatidylglycerolphosphate phosphatase (PGPPHOSPHA-RXN), EC 3.1.3.27
   H2O + L-1-PHOSPHATIDYL-GLYCEROL-P -> phosphate + L-1-PHOSPHATIDYL-GLYCEROL  (mitochondrion)
   Genes: KAI7842791.1

cardiolipin biosynthesis I
1. phosphatidylglycerolphosphate synthase;CDP-diacylglycerol glycerol-3-phosphate 3-phosphatidyltransferase;CDP-diacylglycerol--glycerol-3-phosphate 3-phosphatidyltransferase;CDP-diacylglycerolmdashglycerol-3-phosphate 3-phosphatidyltransferase (PHOSPHAGLYPSYN-RXN), EC 2.7.8.5
   CDPDIACYLGLYCEROL + sn-glycerol 3-phosphate -> L-1-PHOSPHATIDYL-GLYCEROL-P + H+ + CMP  (endoplasmicReticulum)
   Genes: KAI7840613.1 or KAI7835424.1
2. phosphatidylglycerophosphatase;phosphatidylglycerolphosphate phosphatase (PGPPHOSPHA-RXN), EC 3.1.3.27
   H2O + L-1-PHOSPHATIDYL-GLYCEROL-P -> phosphate + L-1-PHOSPHATIDYL-GLYCEROL  (mitochondrion)
   Genes: KAI7842791.1

cholesterol biosynthesis II (via 24,25-dihydrolanosterol)
1. 4,4-dimethyl-5alpha-cholesta-8-en-3-beta-ol:NADP+Delta14-oxidoreductase (RXN66-14), EC 1.3.1.70
   4,4-dimethyl-5-alpha-cholesta-8,14-dien-3-beta-ol + H+ + NADPH -> 4,4-dimethyl-5alpha-cholesta-8-en-3beta-ol + NADP+  (endoplasmicReticulum)
   Genes: KAI7845137.1
2. 5alpha-cholest-7-en-3beta-ol,NAD(P)H:oxygen 5-oxidoreductase;lathosterol 5(6)-desaturase (1.14.21.6-RXN), EC 1.14.19.20
   lathosterol [endoplasmicReticulum] + 2 FERROCYTOCHROME-B5 [endoplasmicReticulum] + 2 H+ [endoplasmicReticulum] + oxygen [endoplasmicReticulum] + 5.62045e-05 prot_KAI7840956.1 [0] -> 7-dehydrocholesterol [endoplasmicReticulum] + 2 FERRICYTOCHROME-B5 [endoplasmicReticulum] + 2 H2O [endoplasmicReticulum]
   Genes: KAI7844913.1

monoacylglycerol metabolism (yeast)
1. 1-oleoylglycerol lipase (RXN-15089), EC 3.1.1.23
   1-oleoyl-sn-glycerol + H2O -> H+ + glycerol + oleate  (chloroplast)
   Genes: KAI7838071.1

8-amino-7-oxononanoate biosynthesis III
1. 8-amino-7-oxononanoate synthase (7KAPSYN-RXN), EC 2.3.1.47
   pimeloyl-CoA [cytoplasm] + L-alanine [cytoplasm] + H+ [cytoplasm] + 0.000455366 prot_KAI7843341.1 [0] -> 8-amino-7-oxononanoate [cytoplasm] + CO2 [cytoplasm] + CoA [cytoplasm]
   Genes: KAI7844855.1

roseoflavin biosynthesis
1. 8-amino-8-demethylriboflavin N-methyltransferase (RXN-18505)
   8-amino-8-demethylriboflavin + S-adenosyl-L-methionine -> 8-demethyl-8-(methylamino)riboflavin + H+ + S-adenosyl-L-homocysteine  (mitochondrion)
   Genes: KAI7842344.1
2. 8-demethyl-8-(methylamino)riboflavin N-methyltransferase (RXN-18504)
   8-demethyl-8-(methylamino)riboflavin + S-adenosyl-L-methionine -> roseoflavin + H+ + S-adenosyl-L-homocysteine  (mitochondrion)
   Genes: KAI7842344.1

alpha-dystroglycan glycosylation
1. alpha-dystroglycan alpha1,3-xylosyltransferase (RXN-19404)
   GlcA-Xyl-Rbo5Px2-GalNAc-GlucNAc-Man6P-R + UDP-alpha-D-xylose -> UDP + XylGlcAXylRbo5Px2GalNAcGlucNAcMan6PR + H+  (cytoplasm)
   Genes: KAI7837110.1 or KAI7840544.1 or KAI7846066.1
2. alpha-dystroglycan beta1,3-glucuronosyltransferase;alpha-dystroglycan beta1,4-glucuronosyltransferase (RXN-19405)
   UDP-alpha-D-glucuronate + XylGlcAXylRbo5Px2GalNAcGlucNAcMan6PR -> GlcAXylGlcAXylRbo5Px2GalNAcGlucNAcMan6PR + UDP + H+  (cytoplasm)
   Genes: KAI7837110.1 or KAI7840544.1 or KAI7846066.1

L-serine biosynthesis II
1. L-serine:glyoxylate aminotransferase (SERINE-GLYOXYLATE-AMINOTRANSFERASE-RXN)
   glycine [mitochondrion] + hydroxypyruvate [mitochondrion] + 2.30779e-05 prot_KAI7839602.1 [0] -> L-serine [mitochondrion] + glyoxylate [mitochondrion]
   Genes: KAI7845835.1
2. serine--pyruvate aminotransferase;serine-pyruvate aminotransferase (SERINE--PYRUVATE-AMINOTRANSFERASE-RXN_r), EC 2.6.1.51
   L-alanine + hydroxypyruvate -> L-serine + pyruvate  (cytoplasm)
   Genes: KAI7845829.1

lactose degradation III
1. lactose beta-galactosidase;lactase;lactose galactohydrolase (BETAGALACTOSID-RXN), EC 3.2.1.108
   CPD-15972 + H2O -> beta-D-galactopyranose + Glucopyranose  (cytoplasm)
   Genes: KAI7835592.1 or KAI7835594.1 or KAI7835595.1

adlupulone and adhumulone biosynthesis
1. phlormethylbutanophenone dimethylallyltransferase (RXN-18442), EC 2.5.1.136
   phlormethylbutanophenone + prenyl diphosphate -> 4-prenylphlormethylbutanophenone + H+ + diphosphate  (chloroplast)
   Genes: KAI7839417.1

butanol and isobutanol biosynthesis (engineered)
1. glycine oxidase/deaminase (1.4.3.19-RXN), EC 1.4.3.3, 1.4.3.19
   glycine [cytoplasm] + oxygen [cytoplasm] + H2O [cytoplasm] + 8.11747e-06 prot_KAI7836039.1 [0] -> ammonium [cytoplasm] + glyoxylate [cytoplasm] + hydrogen peroxide [cytoplasm]
   Genes: KAI7841247.1
2. 3-ethylmalate synthase (3-ETHYLMALATE-SYNTHASE-RXN), EC 2.3.3.7
   butanoyl-CoA [cytoplasm] + glyoxylate [cytoplasm] + H2O [cytoplasm] + 4.12363e-05 prot_KAI7837626.1 [0] -> CoA [cytoplasm] + 3-ethylmalate [cytoplasm] + H+ [cytoplasm]
   Genes: KAI7842679.1

L-methionine salvage cycle II (plants)
1. 1-aminocyclopropane-1-carboxylate synthase (4.4.1.14-RXN), EC 4.4.1.14
   S-adenosyl-L-methionine [mitochondrion] + 4.37461e-05 prot_KAI7837626.1 [0] -> S-methyl-5'-thioadenosine [mitochondrion] + 1-aminocyclopropane-1-carboxylate [mitochondrion] + H+ [mitochondrion]
   Genes: KAI7841266.1

ethylene biosynthesis I (plants)
1. methionine adenosyltransferase;S-adenosylmethionine synthase;S-adenosylmethionine synthetase (S-ADENMETSYN-RXN), EC 2.5.1.6
   ATP [mitochondrion] + L-methionine [mitochondrion] + H2O [mitochondrion] + 0.000134279 prot_KAI7835508.1 [0] -> phosphate [mitochondrion] + diphosphate [mitochondrion] + S-adenosyl-L-methionine [mitochondrion]
   Genes: KAI7842652.1
2. 1-aminocyclopropane-1-carboxylate synthase (4.4.1.14-RXN), EC 4.4.1.14
   S-adenosyl-L-methionine [mitochondrion] + 4.37461e-05 prot_KAI7837626.1 [0] -> S-methyl-5'-thioadenosine [mitochondrion] + 1-aminocyclopropane-1-carboxylate [mitochondrion] + H+ [mitochondrion]
   Genes: KAI7841266.1

D-xylose degradation I
1. xyulokinase;xylulokinase;xylulose kinase;D-xyulokinase;D-xylulokinase;D-xylulose kinase (XYLULOKIN-RXN), EC 2.7.1.17
   D-xylulose + ATP -> H+ + ADP + D-xylulose 5-phosphate  (cytoplasm)
   Genes: KAI7837823.1

xylitol degradation
1. xyulokinase;xylulokinase;xylulose kinase;D-xyulokinase;D-xylulokinase;D-xylulose kinase (XYLULOKIN-RXN), EC 2.7.1.17
   D-xylulose + ATP -> H+ + ADP + D-xylulose 5-phosphate  (cytoplasm)
   Genes: KAI7837823.1

D-arabitol degradation
1. xyulokinase;xylulokinase;xylulose kinase;D-xyulokinase;D-xylulokinase;D-xylulose kinase (XYLULOKIN-RXN), EC 2.7.1.17
   D-xylulose + ATP -> H+ + ADP + D-xylulose 5-phosphate  (cytoplasm)
   Genes: KAI7837823.1

octane oxidation
1. acyl-CoA synthetase;short chain fatty acid CoA ligase;octanoyl-CoA synthetase (R223-RXN), EC 6.2.1.2, 6.2.1.3
   octanoate + ATP + CoA -> octanoyl-CoA + AMP + diphosphate  (peroxisome)
   Genes: KAI7843602.1
2. alkane hydroxylase (ALKANE-1-MONOOXYGENASE-RXN), EC 1.14.15.3
   octane [endoplasmicReticulum] + 2 Reduced-Rubredoxins [endoplasmicReticulum] + 2 H+ [endoplasmicReticulum] + oxygen [endoplasmicReticulum] + 2.23352e-05 prot_KAI7840744.1 [0] -> 1-octanol [endoplasmicReticulum] + 2 Oxidized-Rubredoxins [endoplasmicReticulum] + H2O [endoplasmicReticulum]
   Genes: KAI7844673.1

guanosine deoxyribonucleotides de novo biosynthesis I
1. GDP reductase (GDPREDUCT-RXN), EC 1.17.4.1
   GDP + Red-Thioredoxin -> dGDP + Ox-Thioredoxin + H2O  (cytoplasm)
   Genes: KAI7846232.1 or KAI7836306.1 or KAI7846233.1 or KAI7841796.1
2. dGDP kinase (arm_DGDPKIN-RXN), EC 2.7.4.6
   dGDP [cytoplasm] + ATP [cytoplasm] -> pmet_DGDPKIN-RXN [0]
   Genes: (KAI7844367.1 and KAI7845218.1 and KAI7845554.1) or KAI7839914.1 or KAI7840054.1

guanosine deoxyribonucleotides de novo biosynthesis II
1. GDP reductase (GDPREDUCT-RXN), EC 1.17.4.1
   GDP + Red-Thioredoxin -> dGDP + Ox-Thioredoxin + H2O  (cytoplasm)
   Genes: KAI7846232.1 or KAI7836306.1 or KAI7846233.1 or KAI7841796.1
2. dGDP kinase (arm_DGDPKIN-RXN), EC 2.7.4.6
   dGDP [cytoplasm] + ATP [cytoplasm] -> pmet_DGDPKIN-RXN [0]
   Genes: (KAI7844367.1 and KAI7845218.1 and KAI7845554.1) or KAI7839914.1 or KAI7840054.1

elloramycin biosynthesis
1. 8-demethyl-8-(2,3-dimethoxy-alpha-L-rhamnosyl)-tetracenomycin-C 4'-O-methyltransferase (RXN-15403), EC 2.1.1.307
   8-demethyl-8-(2,3-O-dimethyl-alpha-L-rhamnosyl)-tetracenomycin C [cytoplasm] + S-adenosyl-L-methionine [cytoplasm] + 0.00153717 prot_KAI7843560.1 [0] -> S-adenosyl-L-homocysteine [cytoplasm] + 12-demethyl-elloramycin [cytoplasm] + H+ [cytoplasm]
   Genes: KAI7838412.1
2. tetracenomycin B2  oxygenase (RXN-15407), EC 1.14.13.200
   tetracenomycin B2 [mitochondrion] + 2 H+ [mitochondrion] + 2 NADPH [mitochondrion] + 2 oxygen [mitochondrion] + 0.000296028 prot_KAI7837050.1 [0] -> 8-demethyltetracenomycin C [mitochondrion] + H2O [mitochondrion] + 2 NADP+ [mitochondrion]
   Genes: KAI7845260.1

factor 420 biosynthesis
1. 5-amino-6-(D-ribitylamino)uracil--L-tyrosine 4-methylphenol transferase (RXN-19229), EC 2.5.1.147
   S-adenosyl-L-methionine [cytoplasm] + L-tyrosine [cytoplasm] + 5-amino-6-(D-ribitylamino)uracil [cytoplasm] + 4.62281e-05 prot_KAI7843560.1 [0] -> 2-iminoacetate [cytoplasm] + 5-amino-5-(4-hydroxybenzyl)-6-(D-ribitylimino)-5,6-dihydrouracil [cytoplasm] + 2 H+ [cytoplasm] + 5'-deoxyadenosine [cytoplasm] + L-methionine [cytoplasm]
   Genes: KAI7836736.1
2. 7,8-didemethyl-8-hydroxy-5-deazariboflavin synthase (RXN-19230), EC 4.3.1.32
   5-amino-5-(4-hydroxybenzyl)-6-(D-ribitylimino)-5,6-dihydrouracil [cytoplasm] + S-adenosyl-L-methionine [cytoplasm] + 4.35562e-05 prot_KAI7842066.1 [0] -> ammonium [cytoplasm] + 7,8-didemethyl-8-hydroxy-5-deazariboflavin [cytoplasm] + H+ [cytoplasm] + 5'-deoxyadenosine [cytoplasm] + L-methionine [cytoplasm]
   Genes: KAI7836736.1

di-myo-inositol phosphate biosynthesis
1. inositol-1-phosphate synthase;1L-inositol 1-phosphate synthase;myo-inositol-3-monophosphate synthase;inositol-3-phosphate synthase (MYO-INOSITOL-1-PHOSPHATE-SYNTHASE-RXN), EC 5.5.1.4
   D-glucopyranose-6-phosphate [cytoplasm] + 0.00018551 prot_KAI7843560.1 [0] -> 1D-myo-inositol 3-monophosphate [cytoplasm]
   Genes: KAI7836688.1

mycothiol biosynthesis
1. inositol-1-phosphate synthase;1L-inositol 1-phosphate synthase;myo-inositol-3-monophosphate synthase;inositol-3-phosphate synthase (MYO-INOSITOL-1-PHOSPHATE-SYNTHASE-RXN), EC 5.5.1.4
   D-glucopyranose-6-phosphate [cytoplasm] + 0.00018551 prot_KAI7843560.1 [0] -> 1D-myo-inositol 3-monophosphate [cytoplasm]
   Genes: KAI7836688.1

phosphatidylinositol biosynthesis I (bacteria)
1. inositol-1-phosphate synthase;1L-inositol 1-phosphate synthase;myo-inositol-3-monophosphate synthase;inositol-3-phosphate synthase (MYO-INOSITOL-1-PHOSPHATE-SYNTHASE-RXN), EC 5.5.1.4
   D-glucopyranose-6-phosphate [cytoplasm] + 0.00018551 prot_KAI7843560.1 [0] -> 1D-myo-inositol 3-monophosphate [cytoplasm]
   Genes: KAI7836688.1
2. phosphatidylinositol-3-phosphate 3-phosphatase;phosphatidylinositol 3-phosphate 3-phosphatase;1-phosphatidyl-1D-myo-inositol 3-phosphate phosphatase (PHOSPHATIDYLINOSITOL-3-PHOSPHATASE-RXN), EC 3.1.3.64
   H2O [endoplasmicReticulum] + CPD-177 [endoplasmicReticulum] + 2.3038e-05 prot_KAI7844968.1 [0] -> L-1-phosphatidyl-inositols [endoplasmicReticulum] + phosphate [endoplasmicReticulum]
   Genes: KAI7846301.1

myo-inositol biosynthesis
1. inositol-1-phosphate synthase;1L-inositol 1-phosphate synthase;myo-inositol-3-monophosphate synthase;inositol-3-phosphate synthase (MYO-INOSITOL-1-PHOSPHATE-SYNTHASE-RXN), EC 5.5.1.4
   D-glucopyranose-6-phosphate [cytoplasm] + 0.00018551 prot_KAI7843560.1 [0] -> 1D-myo-inositol 3-monophosphate [cytoplasm]
   Genes: KAI7836688.1
2. myo-inositol-3-phosphate monophosphatase;inositol monopohsphatase;inositol-1(or 4)-monophosphatase;inositol monophosphatase;myo-inositol 3-phosphate monophosphatase_cytoplasm (arm_MYO-INOSITOL-1OR-4-MONOPHOSPHATASE-RXN), EC 3.1.3.25
   1D-myo-inositol 3-monophosphate [cytoplasm] + H2O [cytoplasm] -> pmet_MYO-INOSITOL-1OR-4-MONOPHOSPHATASE-RXN [0]
   Genes: (KAI7843873.1 and KAI7844648.1) or KAI7839287.1

1D-myo-inositol hexakisphosphate biosynthesis III (Spirodela polyrrhiza)
1. inositol-1-phosphate synthase;1L-inositol 1-phosphate synthase;myo-inositol-3-monophosphate synthase;inositol-3-phosphate synthase (MYO-INOSITOL-1-PHOSPHATE-SYNTHASE-RXN), EC 5.5.1.4
   D-glucopyranose-6-phosphate [cytoplasm] + 0.00018551 prot_KAI7843560.1 [0] -> 1D-myo-inositol 3-monophosphate [cytoplasm]
   Genes: KAI7836688.1
2. inositol-1,3,4,5,6-pentakisphosphate 2-kinase;D-myo-inositol (1,3,4,5,6)-pentakisphosphate 2-kinase;Ins(1,3,4,5,6)P5 2-kinase (RXN-7163), EC 2.7.1.158
   D-myo-inositol 1,3,4,5,6-pentakisphosphate [cytoplasm] + ATP [cytoplasm] + 6.68569e-05 prot_KAI7837626.1 [0] -> phytate [cytoplasm] + H+ [cytoplasm] + ADP [cytoplasm]
   Genes: KAI7841620.1

echinenone and zeaxanthin biosynthesis (Synechocystis)
1. beta-carotene 3-hydroxylase;beta-carotene hydroxylase;/beta-carotene 3-hydroxylase (RXN-8025)
   beta-carotene [chloroplast] + 2 H+ [chloroplast] + oxygen [chloroplast] + 2 Reduced-ferredoxins [chloroplast] + 1.4943e-05 prot_KAI7843560.1 [0] -> beta-cryptoxanthin [chloroplast] + H2O [chloroplast] + 2 Oxidized-ferredoxins [chloroplast]
   Genes: KAI7837698.1
2. beta-cryptoxanthin hydroxylase;beta-cryptoxanthin 3'-hydroxylase;beta-ring carotenoid 3-hydroxylase (RXN-8026)
   beta-cryptoxanthin + 2 H+ + oxygen + 2 Reduced-ferredoxins -> H2O + 2 Oxidized-ferredoxins + zeaxanthin  (chloroplast)
   Genes: KAI7837698.1

zeaxanthin biosynthesis
1. beta-carotene 3-hydroxylase;beta-carotene hydroxylase;/beta-carotene 3-hydroxylase (RXN-8025)
   beta-carotene [chloroplast] + 2 H+ [chloroplast] + oxygen [chloroplast] + 2 Reduced-ferredoxins [chloroplast] + 1.4943e-05 prot_KAI7843560.1 [0] -> beta-cryptoxanthin [chloroplast] + H2O [chloroplast] + 2 Oxidized-ferredoxins [chloroplast]
   Genes: KAI7837698.1
2. beta-cryptoxanthin hydroxylase;beta-cryptoxanthin 3'-hydroxylase;beta-ring carotenoid 3-hydroxylase (RXN-8026)
   beta-cryptoxanthin + 2 H+ + oxygen + 2 Reduced-ferredoxins -> H2O + 2 Oxidized-ferredoxins + zeaxanthin  (chloroplast)
   Genes: KAI7837698.1

D-myo-inositol (3,4,5,6)-tetrakisphosphate biosynthesis
1. inositol 1,3,4-triphosphate 6 kinase;Ins(1,3,4)P3 6-kinase (2.7.1.133-RXN), EC 2.7.1.159
   ATP [cytoplasm] + D-myo-inositol (1,3,4)-trisphosphate [cytoplasm] + 3.03341e-05 prot_KAI7845135.1 [0] -> D-myo-inositol (1,3,4,6)-tetrakisphosphate [cytoplasm] + H+ [cytoplasm] + ADP [cytoplasm]
   Genes: KAI7837952.1
2. inositol 1,3,4,6-tetrakisphosphate 5-kinase;inositol-1,3,4,6-tetrakis phosphate 5-kinase;myo-inositol-1,3,4,6-tetrakisphosphate 5-kinase;myo-inositol-1,3,4,-tetrakisphosphate 5-kinase (2.7.1.140-RXN), EC 2.7.1.140
   D-myo-inositol (1,3,4,6)-tetrakisphosphate [cytoplasm] + ATP [cytoplasm] + 2.39617e-05 prot_KAI7839639.1 [0] -> D-myo-inositol 1,3,4,5,6-pentakisphosphate [cytoplasm] + H+ [cytoplasm] + ADP [cytoplasm]
   Genes: KAI7844711.1

violdelphin biosynthesis
1. delphinidin 7-O-glucoside acyltransferase (acyl-glucose dependent) (RXN-15352)
   1-O-4-hydroxybenzoyl-beta-D-glucose + delphinidin 3-O-rutinoside-7-O-glucoside -> delphinidin 3-O-rutinoside-7-O-(6-O-(p-hydroxybenzoyl)-glucoside) + Glucopyranose  (cytoplasm)
   Genes: KAI7836241.1
2. delphinidin 7-O-(6-O-(4-O-(glucosyl)-oxybenzoyl)-glucoside) acyltransferase (acyl-glucose dependent (RXN-15354)
   1-O-4-hydroxybenzoyl-beta-D-glucose + delphinidin 3-O-rutinoside-7-O-(6-O-(4-O-(glucosyl)-oxybenzoyl)-glucoside) -> violdelphin + Glucopyranose  (cytoplasm)
   Genes: KAI7836241.1

violaxanthin, antheraxanthin and zeaxanthin interconversion
1. zeaxanthin epoxidase (RXN-7978)
   2 H+ [chloroplast] + oxygen [chloroplast] + 2 Reduced-ferredoxins [chloroplast] + zeaxanthin [chloroplast] + 0.00017323 prot_KAI7842681.1 [0] -> antheraxanthin [chloroplast] + H2O [chloroplast] + 2 Oxidized-ferredoxins [chloroplast]
   Genes: KAI7846026.1
2. antheraxanthin epoxidase (RXN-7979)
   antheraxanthin [chloroplast] + 2 H+ [chloroplast] + oxygen [chloroplast] + 2 Reduced-ferredoxins [chloroplast] + 0.000178464 prot_KAI7839639.1 [0] -> violaxanthin [chloroplast] + H2O [chloroplast] + 2 Oxidized-ferredoxins [chloroplast]
   Genes: KAI7846026.1

NAD/NADP-NADH/NADPH mitochondrial interconversion (yeast)
1. aldehyde:NAD+ oxidoreductase;aldehyde dehydrogenase;4-trimethylaminobutyraldehyde dehydrogenase (arm_ALDHDEHYDROG-RXN), EC 1.2.1.3
   Aldehydes [cytoplasm] + NAD+ [cytoplasm] + H2O [cytoplasm] -> pmet_ALDHDEHYDROG-RXN [0]
   Genes: KAI7843054.1 or KAI7845087.1
2. NAD kinase;NAD(+) kinase (NAD-KIN-RXN), EC 2.7.1.23
   NAD+ + ATP -> NADP+ + H+ + ADP  (cytoplasm)
   Genes: KAI7846203.1 or KAI7837479.1 or KAI7837480.1 or KAI7842799.1

L-phenylalanine degradation V
1. phenylalanine hydroxylase (RXN-13907), EC 1.14.16.1
   FORMYL-THF-GLU-N + L-phenylalanine + oxygen -> CPD-14931 + L-tyrosine  (mitochondrion)
   Genes: KAI7840231.1

succinate fermentation to butanoate
1. 4-hydroxybutyrate CoA-transferase;4-hydroxybutyrate coenzyme A transferase (RXN-8889)
   4-hydroxybutanoate [mitochondrion] + acetyl-CoA [mitochondrion] + 1.77924e-05 prot_KAI7837147.1 [0] -> 4-hydroxybutanoyl-CoA [mitochondrion] + acetate [mitochondrion]
   Genes: KAI7842600.1

dolichol and dolichyl phosphate biosynthesis
1. cis-prenyltransferase (RXN-9969), EC 2.5.1.87
   13 isopentenyl diphosphate + (2E,6E)-farnesyl diphosphate -> di-trans, poly-cis-polyprenyl diphosphate (C80) + 13 diphosphate  (cytoplasm)
   Genes: KAI7837523.1
2. dolichol kinase (DOLICHOL-KINASE-RXN), EC 2.7.1.108
   CTP + DOLICHOL -> DOLICHOLP + H+ + CDP  (endoplasmicReticulum)
   Genes: KAI7845351.1

CMP phosphorylation
1. CMP kinase;cytidine monophosphate kinase (RXN-11832), EC 2.7.4.14, 2.7.4.25
   CMP + ATP -> CDP + ADP  (cytoplasm)
   Genes: KAI7844701.1

procollagen hydroxylation and glycosylation
1. prolyl 3-hydroxylase (arm_PROCOLLAGEN-PROLINE-3-DIOXYGENASE-RXN), EC 1.14.11.7
   2-oxoglutarate [cytoplasm] + oxygen [cytoplasm] + PROCOLLAGEN-L-PROLINE [cytoplasm] -> pmet_PROCOLLAGEN-PROLINE-3-DIOXYGENASE-RXN [0]
   Genes: KAI7837115.1 or KAI7835341.1 or KAI7836477.1 or KAI7837420.1 or KAI7838001.1 or KAI7840251.1 or KAI7840714.1 or KAI7842101.1 or KAI7843867.1 or KAI7844199.1 or KAI7845440.1
2. prolyl 4-hydroxylase (arm_1.14.11.2-RXN), EC 1.14.11.2
   oxygen [extracellular] + 2-oxoglutarate [extracellular] + PROCOLLAGEN-L-PROLINE [extracellular] -> pmet_1.14.11.2-RXN [0]
   Genes: KAI7841633.1 or KAI7842327.1 or KAI7835432.1 or KAI7836362.1 or KAI7841722.1 or KAI7842228.1 or KAI7843569.1 or KAI7843911.1

muropeptide degradation
1. alanylglutamate dipeptidase (RXN0-6981), EC 3.4.13.18
   L-alanyl-L-glutamate [cytoplasm] + H2O [cytoplasm] + 1.47662e-05 prot_KAI7840714.1 [0] -> L-alanine [cytoplasm] + L-glutamate [cytoplasm]
   Genes: KAI7839648.1

UTP and CTP dephosphorylation I
1. CTP synthetase;CTP synthase (CTPSYN-RXN), EC 6.3.4.2
   UTP + H2O + ATP + L-glutamine -> phosphate + 2 H+ + ADP + L-glutamate + CTP  (cytoplasm)
   Genes: KAI7835726.1
2. UDP phosphatase_mitochondrion (RXN-12197), EC 3.6.1.6
   H2O + UDP -> H+ + phosphate + UMP  (mitochondrion)
   Genes: KAI7836039.1 or KAI7844404.1 Closed in the default model.

UTP and CTP dephosphorylation II
1. CTP synthetase;CTP synthase (CTPSYN-RXN), EC 6.3.4.2
   UTP + H2O + ATP + L-glutamine -> phosphate + 2 H+ + ADP + L-glutamate + CTP  (cytoplasm)
   Genes: KAI7835726.1

traumatin and (Z)-3-hexen-1-yl acetate biosynthesis
1. trans-2-hexenal reductase;trans-hexenal reductase;trans-2-hexenal reducatase (RXN-12299), EC 1.1.1.2
   NADPH + (E)-2-hexenal + H+ -> NADP+ + (E)-2-hexenol  (cytoplasm)
   Genes: KAI7837710.1 or KAI7840656.1 or KAI7844205.1 or KAI7845264.1
2. RXN-1347
   NADH [cytoplasm] + H+ [cytoplasm] + (Z)-3-hexanal [cytoplasm] + 1.03251e-05 prot_KAI7837904.1 [0] -> NAD+ [cytoplasm] + (3Z)-hex-3-en-1-ol [cytoplasm]
   Genes: KAI7836929.1

purine deoxyribonucleosides degradation II
1. deoxyadenosine deaminase (ADDALT-RXN), EC 3.5.4.4
   H2O [cytoplasm] + H+ [cytoplasm] + 2'-deoxyadenosine [cytoplasm] + 5.45536e-05 prot_KAI7840714.1 [0] -> ammonium [cytoplasm] + 2'-deoxyinosine [cytoplasm]
   Genes: KAI7843495.1

purine deoxyribonucleosides degradation I
1. deoxyadenosine deaminase (ADDALT-RXN), EC 3.5.4.4
   H2O [cytoplasm] + H+ [cytoplasm] + 2'-deoxyadenosine [cytoplasm] + 5.45536e-05 prot_KAI7840714.1 [0] -> ammonium [cytoplasm] + 2'-deoxyinosine [cytoplasm]
   Genes: KAI7843495.1

superoxide radicals degradation
1. superoxide dismutase (arm_SUPEROX-DISMUT-RXN), EC 1.15.1.1
   2 H+ [mitochondrion] + 2 superoxide [mitochondrion] -> pmet_SUPEROX-DISMUT-RXN [0]
   Genes: KAI7840326.1 or KAI7840677.1 or KAI7841253.1 or KAI7844572.1
2. catalase (CATAL-RXN), EC 1.11.1.6, 1.11.1.21
   2 hydrogen peroxide [peroxisome] + 1.06525e-06 prot_KAI7845701.1 [0] -> oxygen [peroxisome] + 2 H2O [peroxisome]
   Genes: KAI7838757.1

D-xylose degradation III
1. xylono-1,5-lactonase (RXN-12246), EC 3.1.1.110
   D-xylono-1,5-lactone [cytoplasm] + H2O [cytoplasm] + 4.4756e-06 prot_KAI7840677.1 [0] -> D-xylonate [cytoplasm] + H+ [cytoplasm]
   Genes: KAI7843164.1
2. alpha-ketoglutarate semialdehyde dehydrogenase;2,5-dioxovalerate dehydrogenase;2,5-dioxopentanoate dehydrogenase;alpha-ketoglutaric semialdehyde dehydrogenase (arm_25-DIOXOVALERATE-DEHYDROGENASE-RXN), EC 1.2.1.26
   2,5-dioxopentanoate [cytoplasm] + NADP+ [cytoplasm] + H2O [cytoplasm] -> pmet_25-DIOXOVALERATE-DEHYDROGENASE-RXN [0]
   Genes: KAI7838277.1 or KAI7843054.1 or KAI7843680.1 or KAI7845087.1

D-xylose degradation V
1. xylono-1,5-lactonase (RXN-12246), EC 3.1.1.110
   D-xylono-1,5-lactone [cytoplasm] + H2O [cytoplasm] + 4.4756e-06 prot_KAI7840677.1 [0] -> D-xylonate [cytoplasm] + H+ [cytoplasm]
   Genes: KAI7843164.1
2. alpha-ketoglutarate semialdehyde dehydrogenase;2,5-dioxovalerate dehydrogenase;2,5-dioxopentanoate dehydrogenase;alpha-ketoglutaric semialdehyde dehydrogenase (arm_25-DIOXOVALERATE-DEHYDROGENASE-RXN), EC 1.2.1.26
   2,5-dioxopentanoate [cytoplasm] + NADP+ [cytoplasm] + H2O [cytoplasm] -> pmet_25-DIOXOVALERATE-DEHYDROGENASE-RXN [0]
   Genes: KAI7838277.1 or KAI7843054.1 or KAI7843680.1 or KAI7845087.1

D-serine degradation
1. D-serine ammonia-lyase (pyruvate-forming) (RXN-15581)
   D-serine [cytoplasm] + 4.17337e-05 prot_KAI7840714.1 [0] -> 2-aminoprop-2-enoate [cytoplasm] + H2O [cytoplasm]
   Genes: KAI7842202.1
2. RXN-15124
   2-aminoprop-2-enoate -> 2-iminopropanoate  (cytoplasm)

serotonin degradation
1. serotonin oxidase (arm_RXN-10778), EC 1.4.3.4
   oxygen [cytoplasm] + serotonin [cytoplasm] + H2O [cytoplasm] -> pmet_RXN-10778 [0]
   Genes: KAI7841213.1 or KAI7842303.1 or KAI7842911.1

homotaurine degradation
1. NAD(P)+-dependent 3-sulfopropanal dehydrogenase (RXN-10823)
   3-sulfopropanal + H2O + NAD-P-OR-NOP -> 3-sulfopropanoate + 2 H+ + NADH-P-OR-NOP  (mitochondrion)
   Genes: KAI7841070.1

(7Z,10Z,13Z)-hexadecatrienoate biosynthesis
1. (7Z,10Z)-hexadecadienoyl-lipid 13-desaturase (RXN-16049), EC 1.14.19.35
   CPD-17293 + 2 Reduced-ferredoxins + 2 H+ + oxygen -> CPD-17292 + 2 Oxidized-ferredoxins + 2 H2O  (thylakoidPlastid)
   Genes: KAI7841385.1
2. palmitoyl-lipid 7-desaturase (RXN-16048), EC 1.14.19.42
   Palmitoyl-lipid + 2 Reduced-ferredoxins + 2 H+ + oxygen -> CPD-17294 + 2 Oxidized-ferredoxins + 2 H2O  (thylakoidPlastid)
   Genes: KAI7845853.1 or KAI7836294.1

5-oxo-L-proline metabolism
1. 5-oxoprolinase;5-oxo-L-prolinase (5-OXOPROLINASE-ATP-HYDROLYSING-RXN), EC 3.5.2.9
   5-oxo-L-proline + 2 H2O + ATP -> phosphate + H+ + ADP + L-glutamate  (cytoplasm)
   Genes: KAI7839422.1 or KAI7839423.1
2. glutaminyl-peptide cyclotransferase (RXN-19145), EC 2.3.2.5
   Proteins-with-N-Terminal-L-Glutamine -> Protein-N-terminal-5-oxo-prolines + ammonium  (endoplasmicReticulum)
   Genes: KAI7846437.1

gamma-glutamyl cycle
1. 5-oxoprolinase;5-oxo-L-prolinase (5-OXOPROLINASE-ATP-HYDROLYSING-RXN), EC 3.5.2.9
   5-oxo-L-proline + 2 H2O + ATP -> phosphate + H+ + ADP + L-glutamate  (cytoplasm)
   Genes: KAI7839422.1 or KAI7839423.1

UDP-beta-L-rhamnose biosynthesis
1. UDP4-dehydro-beta-L-rhamnose 4-reductase (RXN-10740)
   UDP-4-dehydro-beta-L-rhamnose + NADPH + H+ -> NADP+ + UDP-beta-L-rhamnose  (cytoplasm)
   Genes: KAI7838627.1 or KAI7845312.1
2. UDP-glucose 4,6-dehydratase (arm_UDP-GLUCOSE-46-DEHYDRATASE-RXN), EC 4.2.1.76
   UDP-alpha-D-glucose [cytoplasm] -> pmet_UDP-GLUCOSE-46-DEHYDRATASE-RXN [0]
   Genes: KAI7838627.1 or KAI7845312.1

cob(II)yrinate a,c-diamide biosynthesis II (late cobalt incorporation)
1. S-adenosyl-L-methionine:uroporphyrinogen-III C-methyltransferase;uroporphyrinogen-III (C2)-methyltransferase;uroporphyrin-III (C2)-methyltransferase (UROPORIIIMETHYLTRANSA-RXN)
   uroporphyrinogen-III [mitochondrion] + S-adenosyl-L-methionine [mitochondrion] + 0.000118299 prot_KAI7845979.1 [0] -> precorrin-1 [mitochondrion] + H+ [mitochondrion] + S-adenosyl-L-homocysteine [mitochondrion]
   Genes: KAI7839770.1
2. uroporphyrinogen-III (C7)-methyltransferase;uroporphyrin-III (C7)-methyltransferase;S-adenosyl-L-methionine:precorrin-1 C-methyltransferase (RXN-8675)
   precorrin-1 [mitochondrion] + S-adenosyl-L-methionine [mitochondrion] + 0.000111462 prot_KAI7840764.1 [0] -> precorrin-2 [mitochondrion] + S-adenosyl-L-homocysteine [mitochondrion]
   Genes: KAI7839770.1